One subsystem of EMBL GEMs Flavobacterium fluvii DSM 19978, a genome-scale metabolic model of Flavobacterium fluvii DSM 19978: 5 reactions and 6 genes.
The model file names no subsystems; reactions are grouped by the subsystem or pathway that their identifiers have in BiGG, VMH, KEGG or MetaCyc, so a group may be only a fragment of its pathway.

1. Malic enzyme (NADP), EC 1.1.1.40
   L-Malate + NADP+ -> CO2 + NADPH + Pyruvate  (cytosol)
   Genes: WP_073367123.1

2. Inorganic diphosphatase, EC 3.6.1.1
   H2O + Diphosphate -> H+ + 2 Phosphate  (cytosol)
   Genes: WP_073368325.1 or WP_073368360.1 or WP_073371445.1

3. Inorganic triphosphatase, EC 3.6.1.25
   H2O + Inorganic triphosphate -> H+ + Phosphate + Diphosphate  (cytosol)
   Genes: WP_073368325.1 or WP_073371445.1

4. Phosphoenolpyruvate carboxylase, EC 4.1.1.31
   CO2 + H2O + Phosphoenolpyruvate -> H+ + Oxaloacetate + Phosphate  (cytosol)
   Genes: WP_073371424.1

5. Phosphoenolpyruvate carboxykinase, EC 4.1.1.49
   ATP + Oxaloacetate -> ADP + CO2 + Phosphoenolpyruvate  (cytosol)
   Genes: WP_073371390.1

Genes: WP_073367123.1, WP_073368325.1, WP_073368360.1, WP_073371445.1, WP_073371424.1, WP_073371390.1

Subsystem: Anaplerotic Reactions